Organism: Cucumis sativus
Source: CucumberCyc enzyme list, placed on PMN pathways by enzyme name (computationally predicted pathway/genome database)

Reaction steps:
1. acetyl-CoA + H2O + oxaloacetate => citrate + coenzyme A + H+ (EC 2.3.3.3, 2.3.3.16, 2.3.3.1)
   enzyme: citrate synthase, encoded by Cucsa.049950, Cucsa.139700
   follows step 6
2. citrate <=> cis-aconitate + H2O (EC 4.2.1.3)
   enzyme: aconitase, encoded by Cucsa.322870, Cucsa.148530, Cucsa.043950
3. cis-aconitate + H2O <=> D-threo-isocitrate (EC 4.2.1.3)
   enzyme: aconitase, encoded by Cucsa.322870, Cucsa.148530, Cucsa.043950
4. D-threo-isocitrate => glyoxylate + succinate (EC 4.1.3.1)
   enzyme: isocitrate lyase, encoded by Cucsa.072810
5. acetyl-CoA + H2O + glyoxylate => H+ + (S)-malate + coenzyme A (EC 2.3.3.9)
   enzyme: malate synthase A, encoded by Cucsa.391970
6. (S)-malate + NAD+ <=> oxaloacetate + NADH + H+ (EC 1.1.1.37)
   enzyme: malate dehydrogenase, encoded by Cucsa.197720, Cucsa.308780, Cucsa.246940, Cucsa.161140, Cucsa.383610, Cucsa.256990, Cucsa.259780, Cucsa.361060, Cucsa.363210, Cucsa.273480, Cucsa.278560, Cucsa.025280, Cucsa.103570, Cucsa.030190, Cucsa.288880

Genes (22): Cucsa.049950, Cucsa.139700, Cucsa.322870, Cucsa.148530, Cucsa.043950, Cucsa.072810, Cucsa.391970, Cucsa.197720, Cucsa.308780, Cucsa.246940, Cucsa.161140, Cucsa.383610, Cucsa.256990, Cucsa.259780, Cucsa.361060, Cucsa.363210, Cucsa.273480, Cucsa.278560, Cucsa.025280, Cucsa.103570, Cucsa.030190, Cucsa.288880

The pathway described above is: glyoxylate cycle

Identifier: GLYOXYLATE-BYPASS
Synonyms: glyoxylate bypass; glyoxylate shunt
Pathway class: Generation of Precursor Metabolites and Energy
Part of: superpathway of glyoxylate cycle and fatty acid degradation
Linked pathways: acetyl-CoA -> pyruvate decarboxylation to acetyl CoA; succinate -> Biosynthesis
Evidence in the reference record: experimental

Summary (from the reference record of this pathway):
General Information: The glyoxylate cycle is involved primarily in the conversion of lipids into carbohydrates, which occurs in germinating oil seeds (for an overview, see superpathway of glyoxylate cycle and fatty acid degradation). This pathway is essentially a modified version of the TCA cycle (see TCA cycle II (plants and fungi)) that bypasses those steps in the cycle that lead to a loss of CO2. This pathway uses a two-step bypass (compared to the TCA cycle), which converts D-isocitrate to form succinate and (S)-malate via the formation of glyoxylate. The two enzymes responsible for this bypass are isocitrate lyase (EC 4.1.3.1) and malate synthase (EC 2.3.3.9).
